Organism: Solanum tuberosum
Source: MapMan bin assignment (Mercator4 v7, UniTato)

Genes assigned to this bin (1):
- Soltu.DM.02G033680

MapMan bin: Photosynthesis > photophosphorylation > photosystem II > assembly > psbJ/psbN-translation activator *(LPE1)
Identifier: 1.1.1.3.18
Parent bin: Photosynthesis > photophosphorylation > photosystem II > assembly
